Organism: Tolypocladium capitatum. Proteins placed by automatic annotation (unreviewed entries).

Other members. Genes: TCAP_07547 (A0A2K3PSS8), TCAP_02221 (A0A2K3QK11)

Pathway: selenocysteinyl-tRNA(Sec) biosynthesis (aminoacyl-trna biosynthesis) in Tolypocladium capitatum.
